Proline biosynthesis in Melissococcus plutonius S1

Genome GCF_000747585.1 (Bacilli); 1 of 4 orthologous groups present.

- ProC, Pyrroline-5-carboxylate reductase (COG0345; EC 1.5.1.2): MEPL_RS07645 (WP_048589979.1, 258 aa)
  (1) L-proline + NAD(+) = (S)-1-pyrroline-5-carboxylate + NADH + 2 H(+). (2) L-proline + NADP(+) = (S)-1-pyrroline-5-carboxylate + NADPH + 2 H(+)
Not found in this genome: ProB (COG0263), ProA (COG0014), OCDMu (COG2423)
